MapMan bin: DNA damage response > DNA damage sensing and signalling > ATR pathway > 9-1-1 DNA damage sensor complex
Species: Glycine max
Database: MapMan bin assignment (MapMan store resource 533)
Identifier: 14.1.2.1
Parent bin: DNA damage response > DNA damage sensing and signalling > ATR pathway
Child terms with annotated genes: DNA damage response > DNA damage sensing and signalling > ATR pathway > 9-1-1 DNA damage sensor complex > component RAD9 (2); DNA damage response > DNA damage sensing and signalling > ATR pathway > 9-1-1 DNA damage sensor complex > component RAD1-LIKE (1); DNA damage response > DNA damage sensing and signalling > ATR pathway > 9-1-1 DNA damage sensor complex > component HUS1 (1)

DNA damage response > DNA damage sensing and signalling > ATR pathway > 9-1-1 DNA damage sensor complex > component RAD9 (2):
LOC100810019, glyma.19g233800

DNA damage response > DNA damage sensing and signalling > ATR pathway > 9-1-1 DNA damage sensor complex > component RAD1-LIKE (1):
LOC100805068

DNA damage response > DNA damage sensing and signalling > ATR pathway > 9-1-1 DNA damage sensor complex > component HUS1 (1):
LOC100790963
